L-leucine degradation in Pampusana beccarii

Class: Amino-acid degradation. Proteins placed by automatic annotation (unreviewed entries).

Sub-pathway: (S)-3-hydroxy-3-methylglutaryl-CoA from 3-isovaleryl-CoA
Step 1 of 3: isovaleryl-CoA dehydrogenase (EC 1.3.8.4); short-chain acyl-CoA dehydrogenase (EC 1.3.8.1). Genes: Ivd (ALOBEC_R06188, A0A7L4FTV2)
  3-methylbutanoyl-CoA + oxidized [electron-transfer flavoprotein] + H(+) = 3-methylbut-2-enoyl-CoA + reduced [electron-transfer flavoprotein] [RHEA:12276]
  butanoyl-CoA + oxidized [electron-transfer flavoprotein] + H(+) = (2E)-butenoyl-CoA + reduced [electron-transfer flavoprotein] [RHEA:24004]
  hexanoyl-CoA + oxidized [electron-transfer flavoprotein] + H(+) = (2E)-hexenoyl-CoA + reduced [electron-transfer flavoprotein] [RHEA:43464]
  pentanoyl-CoA + oxidized [electron-transfer flavoprotein] + H(+) = (2E)-pentenoyl-CoA + reduced [electron-transfer flavoprotein] [RHEA:43456]
Step 2 of 3: methylcrotonoyl-CoA carboxylase (EC 6.4.1.4). Genes: Mccc2 (ALOBEC_R08467, A0A7L4F8Z5)
  3-methylbut-2-enoyl-CoA + hydrogencarbonate + ATP = 3-methyl-(2E)-glutaconyl-CoA + ADP + phosphate + H(+) [RHEA:13589]
